L-isoleucine biosynthesis in Massilia litorea

Class: Amino-acid biosynthesis. Proteins placed by automatic annotation (unreviewed entries).

Sub-pathway: 2-oxobutanoate from L-threonine
Step 1 of 1: threonine ammonia-lyase (EC 4.3.1.19). Genes: ilvA (LPB04_03500, A0A7L9U7F0)
  L-threonine = 2-oxobutanoate + NH4(+) [RHEA:22108]

Sub-pathway: L-isoleucine from 2-oxobutanoate
Step 1 of 4: acetolactate synthase (EC 2.2.1.6). Genes: LPB04_13085 (A0A7L9TYW1), ilvN (LPB04_13090, A0A7L9U189)
  2 pyruvate + H(+) = (2S)-2-acetolactate + CO2 [RHEA:25249]
Step 2 of 4: ketol-acid reductoisomerase (NADP(+)) (EC 1.1.1.86); ketol-acid reductoisomerase [NAD(P)(+)] (EC 1.1.1.383). Genes: ilvC (LPB04_13095, A0A7L9U1L1)
  (2R)-2,3-dihydroxy-3-methylbutanoate + NADP(+) = (2S)-2-acetolactate + NADPH + H(+) [RHEA:22068]
  (2R,3R)-2,3-dihydroxy-3-methylpentanoate + NADP(+) = (S)-2-ethyl-2-hydroxy-3-oxobutanoate + NADPH + H(+) [RHEA:13493]
Step 3 of 4: dihydroxy-acid dehydratase (EC 4.2.1.9). Genes: ilvD (LPB04_19660, A0A7L9U2G8), ilvD (LPB04_10270, A0A7L9UBU8)
  (2R,3R)-2,3-dihydroxy-3-methylpentanoate = (S)-3-methyl-2-oxopentanoate + H2O [RHEA:27694]
  (2R)-2,3-dihydroxy-3-methylbutanoate = 3-methyl-2-oxobutanoate + H2O [RHEA:24809]
Step 4 of 4: branched-chain-amino-acid transaminase (EC 2.6.1.42). Genes: LPB04_17055 (A0A7L9U3Q2)
  L-leucine + 2-oxoglutarate = 4-methyl-2-oxopentanoate + L-glutamate [RHEA:18321]
  L-valine + 2-oxoglutarate = 3-methyl-2-oxobutanoate + L-glutamate [RHEA:24813]
  L-isoleucine + 2-oxoglutarate = (S)-3-methyl-2-oxopentanoate + L-glutamate [RHEA:24801]
